Organism: Sinorhizobium glycinis. Proteins placed by automatic annotation (unreviewed entries).

Sub-pathway: CoA from (R)-pantothenate
Step 1 of 5: pantothenate kinase (EC 2.7.1.33). Genes: coaA (AU381_06840, A0A178XU64)
  (R)-pantothenate + ATP = (R)-4'-phosphopantothenate + ADP + H(+) [RHEA:16373]
Step 3 of 5: phosphopantothenoylcysteine decarboxylase (EC 4.1.1.36); phosphopantothenate--cysteine ligase (CTP) (EC 6.3.2.5). Genes: coaBC (AU381_05340, A0A178Y136)
  N-[(R)-4-phosphopantothenoyl]-L-cysteine + H(+) = (R)-4'-phosphopantetheine + CO2 [RHEA:16793]
  (R)-4'-phosphopantothenate + L-cysteine + CTP = N-[(R)-4-phosphopantothenoyl]-L-cysteine + CMP + diphosphate + H(+) [RHEA:19397]
Step 4 of 5: pantetheine-phosphate adenylyltransferase (EC 2.7.7.3). Genes: coaD (AU381_15120, A0A178Y4Y4)
  (R)-4'-phosphopantetheine + ATP + H(+) = 3'-dephospho-CoA + diphosphate [RHEA:19801]
Step 5 of 5: dephospho-CoA kinase (EC 2.7.1.24). Genes: coaE (AU381_07055, A0A178XU89)
  3'-dephospho-CoA + ATP = ADP + CoA + H(+) [RHEA:18245]

Pathway: coenzyme A biosynthesis (cofactor biosynthesis) in Sinorhizobium glycinis.
